Nitrogen metabolism - Streptomyces paludis
KEGG pathway spad00910
Organism: Streptomyces paludis (Prokaryotes > Bacteria > Actinomycetota > Streptomyces)
Genes are placed on KEGG's reference pathway by orthology. The organism may not use every step.
Class: Metabolism > Energy metabolism

The biological process of the nitrogen cycle is a complex interplay among many microorganisms catalyzing different reactions, where nitrogen is found in various oxidation states ranging from +5 in nitrate to -3 in ammonia. The core nitrogen cycle involves four reduction pathways and two oxidation pathways. Nitrogen fixation is the process of reducing atmospheric molecular nitrogen to ammonia, a biologically useful reduced form incorporated into amino acids and other vital compounds. The ability of fixing atmospheric nitrogen by the nitrogenase enzyme complex is present in restricted prokaryotes (diazotrophs). The other reduction pathways are assimilatory nitrate reduction and dissimilatory nitrate reduction both for conversion to ammonia, and denitrification. Denitrification is a respiration in which nitrate or nitrite is reduced as a terminal electron acceptor under low oxygen or anoxic conditions, producing gaseous nitrogen compounds (N2, NO and N2O) to the atmosphere. The two oxidation pathways are nitrification and anaerobic ammonium oxidation (anammox). Nitrification is the oxidation of ammonia (NH3) with oxygen into nitrite followed by the oxidation of nitrite into nitrate. The first step is performed by ammonia-oxidizing microorganisms (e.g., Nitrosomonas and Nitrosococcus) and the second step by nitrite-oxidizing microorganisms (e.g., Nitrobacter). Anammox is a biochemical process of oxidizing ammonium (NH4+) into dinitrogen gas (N2) using nitrite as an electron acceptor. It occurs in the anammoxosome, a membrane bound compartment inside the cytoplasm, of anammox bacteria (e.g., Planctomycetes).

[Reactions]
* Nitrite => Ammonia. Ammonia + 3 NAD+ + 2 H2O <=> Nitrite + 3 NADH + 3 H+ (R00787, EC 1.7.1.15). Catalysed by nitrite reductase (NADH) large subunit: DVK44_08500; nitrite reductase (NADH) small subunit: nirD (DVK44_08505).
* Ammonia => L-Glutamine. ATP + L-Glutamate + Ammonia <=> ADP + Orthophosphate + L-Glutamine (R00253, EC 6.3.1.2). Catalysed by glutamine synthetase: DVK44_03955, glnA (DVK44_06920), DVK44_06990, DVK44_07105, DVK44_00570.
* L-Glutamate <=> Ammonia. L-Glutamate + NAD+ + H2O <=> 2-Oxoglutarate + Ammonia + NADH + H+ (R00243, EC 1.4.1.2). Catalysed by glutamate dehydrogenase: DVK44_11000.
* L-Glutamate <=> Ammonia. L-Glutamate + NADP+ + H2O <=> 2-Oxoglutarate + Ammonia + NADPH + H+ (R00248, EC 1.4.1.13). Catalysed by glutamate synthase (NADPH) large chain: DVK44_06065, DVK44_34425; glutamate synthase (NADPH) small chain: DVK44_06060.
* L-Glutamine => L-Glutamate. 2 L-Glutamate + NADP+ <=> L-Glutamine + 2-Oxoglutarate + NADPH + H+ (R00114, EC 1.4.1.13). Catalysed by glutamate synthase (NADPH) large chain: DVK44_06065, DVK44_34425; glutamate synthase (NADPH) small chain: DVK44_06060.
* CO2 => HCO3-. HCO3- + H+ <=> CO2 + H2O (R10092, EC 4.2.1.1). Catalysed by carbonic anhydrase: DVK44_06415, DVK44_34770, DVK44_13965, DVK44_19780, DVK44_22335.
* 2-Nitropropane => Nitrite. Ethylnitronate + Oxygen + Reduced FMN <=> Acetaldehyde + Nitrite + FMN + H2O (R00025, EC 1.13.12.16). Catalysed by nitronate monooxygenase: DVK44_08815, DVK44_09785.

[Other genes on the map]
* DVK44_10840: NarK/NasA family nitrate transporter [K02575]

[Compounds on the reference map, across all species]
Oxygen; CO2; Ammonia; L-Glutamate; Formate; L-Glutamine; Nitrite; Carbamoyl phosphate; Hydroxylamine; Nitrate; HCO3-; Formamide; Nitric oxide; Nitrogen; Nitrile; Nitrous oxide; Cyanate; Carbamate; Hydrazine; Nitroalkane

[Related pathways]
* Arginine biosynthesis; Alanine, aspartate and glutamate metabolism; Cyanoamino acid metabolism; Glyoxylate and dicarboxylate metabolism; Methane metabolism; Other carbon fixation pathways
